Starch and sucrose metabolism - Mycobacterium florentinum
KEGG pathway mfj00500
Organism: Mycobacterium florentinum (Prokaryotes > Bacteria > Actinomycetota > Mycobacterium)
Projected from a reference pathway through KEGG orthologs, so not all of it need apply to this organism.
Class: Metabolism > Carbohydrate metabolism

Glycogen biosynthesis, glucose-1P => glycogen/starch (module M00854, complete in this genome):
1. D-Glucose 1-phosphate => UDP-glucose. UTP + D-Glucose 1-phosphate <=> Diphosphate + UDP-glucose (R00289, EC 2.7.7.9). Catalysed by UTP--glucose-1-phosphate uridylyltransferase: galU (MFLOJ_45960).
2. UDP-glucose => Amylose. UDP-glucose + Amylose <=> UDP + Amylose (R00292, EC 2.4.1.11). Catalysed by glycogen synthase: MFLOJ_17600.
3. From the substrate of step 1: D-Glucose 1-phosphate => ADP-glucose. ATP + D-Glucose 1-phosphate <=> Diphosphate + ADP-glucose (R00948, EC 2.7.7.27). Catalysed by glucose-1-phosphate adenylyltransferase: glgC (MFLOJ_48810).
4. ADP-glucose => Amylose. Reaction R02421. No gene is listed for this step.
5. Amylose <=> Starch (R02110, EC 2.4.1.18). Catalysed by 1,4-alpha-glucan branching enzyme: glgB (MFLOJ_50230); 1,4-alpha-glucan branching enzyme: MFLOJ_17590.

Trehalose biosynthesis, D-glucose-1P => trehalose (module M00565, partly present):
1. D-Glucose 1-phosphate => ADP-glucose. Reaction R00948 (glgC), as in step 3 of module M00854.
2. ADP-glucose => Amylose. Reaction R02421. No gene is listed for this step.
3. Amylose => Starch. Reaction R02110 (glgB, MFLOJ_17590), as in step 5 of module M00854.
4. Starch => Maltodextrin. Starch + n H2O <=> (n+1) Maltodextrin (R11261, EC 3.2.1.68). Catalysed by isoamylase: glgX_1 (MFLOJ_10210), glgX_2 (MFLOJ_20600).
5. Maltodextrin <=> 1-alpha-D-[(1->4)-alpha-D-Glucosyl](n-1)-alpha-D-glucopyranoside (R01824, EC 5.4.99.15). Catalysed by (1->4)-alpha-D-glucan 1-alpha-D-glucosylmutase: treY (MFLOJ_10220).
6. 1-alpha-D-[(1->4)-alpha-D-Glucosyl](n-1)-alpha-D-glucopyranoside => alpha,alpha-Trehalose. 1-alpha-D-[(1->4)-alpha-D-Glucosyl](n-1)-alpha-D-glucopyranoside + H2O <=> alpha,alpha-Trehalose + Maltodextrin (R11256, EC 3.2.1.141). Catalysed by maltooligosyltrehalose trehalohydrolase: treZ (MFLOJ_10230).

Glycogen degradation, glycogen => glucose-6P (module M00855, partly present):
1. Starch => D-Glucose 1-phosphate. Starch + Orthophosphate <=> Amylose + D-Glucose 1-phosphate (R02111, EC 2.4.1.1). Catalysed by glycogen phosphorylase: MFLOJ_18640, glgP (MFLOJ_50250); 4-alpha-glucanotransferase: malQ (MFLOJ_06870).
2. D-Glucose 1-phosphate <=> D-Glucose 6-phosphate (R08639, EC 5.4.2.2). Catalysed by phosphoglucomutase: pgm (MFLOJ_18780).

Further reactions:
* D-Glucose 1-phosphate => CDP-glucose. CTP + D-Glucose 1-phosphate <=> Diphosphate + CDP-glucose (R00956, EC 2.7.7.33). Catalysed by glucose-1-phosphate cytidylyltransferase: MFLOJ_10740.
* D-Glucose => D-Glucose 6-phosphate. ATP + D-Glucose <=> ADP + D-Glucose 6-phosphate (R00299, EC 2.7.1.2). Catalysed by glucokinase: MFLOJ_26130.
* alpha,alpha-Trehalose => D-Glucose. alpha,alpha-Trehalose + H2O <=> 2 D-Glucose (R00010, EC 3.2.1.28). Catalysed by alpha,alpha-trehalase: MFLOJ_53060.
* D-Glucose 6-phosphate <=> D-Fructose 6-phosphate (R00771, EC 5.3.1.9). Catalysed by glucose-6-phosphate isomerase: pgi (MFLOJ_45630).
* UDP-glucose + D-Glucose 6-phosphate => alpha,alpha'-Trehalose 6-phosphate. UDP-glucose + alpha-D-Glucose 6-phosphate <=> UDP + alpha,alpha'-Trehalose 6-phosphate (R02737, EC 2.4.1.15). Catalysed by trehalose 6-phosphate synthase: otsA (MFLOJ_41440).
* alpha,alpha'-Trehalose 6-phosphate => alpha,alpha-Trehalose. alpha,alpha'-Trehalose 6-phosphate + H2O <=> alpha,alpha-Trehalose + Orthophosphate (R02778, EC 3.1.3.12). Catalysed by trehalose 6-phosphate phosphatase: otsB (MFLOJ_23260).
* D-Glucose 1-phosphate + ADP-glucose => alpha-Maltose 1-phosphate. ADP-glucose + D-Glucose 1-phosphate <=> ADP + alpha-Maltose 1-phosphate (R11530, EC 2.4.1.342). Catalysed by alpha-maltose-1-phosphate synthase: MFLOJ_48800.
* alpha-Maltose 1-phosphate => Amylose. alpha-Maltose 1-phosphate + Amylose(n) <=> Orthophosphate + Amylose(n+2) (R09994, EC 2.4.99.16). Catalysed by starch synthase (maltosyl-transferring): glgE (MFLOJ_50240).
* Cellobiose => D-Glucose. Cellobiose + H2O <=> 2 D-Glucose (R00306, EC 3.2.1.21). Catalysed by beta-glucosidase: bglS (MFLOJ_31410).
* Cellulose => Cellodextrin. Cellulose + H2O <=> Cellulose + Cellodextrin (R11307, EC 3.2.1.4). Catalysed by endoglucanase: celA1 (MFLOJ_34420).
* Cellodextrin => Cellobiose + D-Glucose. Cellodextrin + (n-2) H2O <=> (n-2) D-Glucose + Cellobiose (R02887, EC 3.2.1.21). Catalysed by beta-glucosidase: bglS.
* Cellodextrin <=> Cellobiose (R11308, EC 3.2.1.4). Catalysed by endoglucanase: celA1.
* Starch <=> Dextrin + Maltose (R02112, EC 3.2.1.1, 3.2.1.133). Catalysed by cyclomaltodextrinase / maltogenic alpha-amylase / neopullulanase: MFLOJ_05820; maltose alpha-D-glucosyltransferase / alpha-amylase: treS (MFLOJ_32550).
* Maltose => D-Glucose. Maltose + H2O <=> 2 D-Glucose (R00028, EC 3.2.1.20). Catalysed by alpha-glucosidase: aglA (MFLOJ_52090).
* Maltose <=> alpha,alpha-Trehalose (R01557, EC 5.4.99.16). Catalysed by maltose alpha-D-glucosyltransferase / alpha-amylase: treS.
* Maltose => D-Glucose + Amylose. Amylose + n D-Glucose <=> n Maltose (R05196, EC 2.4.1.25). Catalysed by 4-alpha-glucanotransferase: malQ.
* Maltose => alpha-Maltose 1-phosphate. ATP + Maltose <=> ADP + alpha-Maltose 1-phosphate (R09945, EC 2.7.1.175). Catalysed by maltokinase: mak (MFLOJ_32540).
* Cyclomaltodextrin => Maltodextrin. Cyclomaltodextrin + H2O <=> Maltodextrin (R03122, EC 3.2.1.54). Catalysed by cyclomaltodextrinase / maltogenic alpha-amylase / neopullulanase: MFLOJ_05820.
* Maltodextrin => Maltose. Maltodextrin + H2O <=> Maltose (R11262, EC 3.2.1.1, 3.2.1.133). Catalysed by cyclomaltodextrinase / maltogenic alpha-amylase / neopullulanase: MFLOJ_05820; maltose alpha-D-glucosyltransferase / alpha-amylase: treS.
* Sucrose => D-Glucose + D-Fructose. Sucrose + H2O <=> D-Fructose + D-Glucose (R00801, EC 3.2.1.20). Catalysed by alpha-glucosidase: aglA.
* D-Fructose => D-Fructose 6-phosphate. ATP + D-Fructose <=> ADP + D-Fructose 6-phosphate (R00760, EC 2.7.1.4). Catalysed by fructokinase: MFLOJ_45170.
* beta-D-Glucoside => D-Glucose. beta-D-Glucoside + H2O <=> D-Glucose + ROH (R03527, EC 3.2.1.21). Catalysed by beta-glucosidase: bglS.

Modules complete in this genome:
* Glycogen biosynthesis, glucose-1P => glycogen/starch (M00854)
